EMBL GEMs Pedosphaera parvula Ellin514: Glycerolipid metabolism
Organism: Pedosphaera parvula Ellin514
3 reactions and 4 genes.
The model file names no subsystems; reactions are grouped by the subsystem or pathway that their identifiers have in BiGG, VMH, KEGG or MetaCyc, so a group may be only a fragment of its pathway.

reaction | equation | compartment | EC | gene rule | PMID
Alcohol dehydrogenase  glycerol  NADP | D-Glyceraldehyde + H+ + NADPH -> Glycerol + NADP+ | cytosol | 1.1.1.72 | WP_007415241.1 or WP_040549526.1 | -
Dihydroxyacetone kinase | ATP + Dihydroxyacetone -> ADP + Dihydroxyacetone phosphate + H+ | cytosol | 2.7.1.29 | WP_007414227.1 | -
D-Glyceraldehyde dehydrogenase | D-Glyceraldehyde + H2O + NAD+ -> (R)-Glycerate + 2 H+ + NADH | cytosol | 1.2.1.3 | WP_007416618.1 | -

Genes: WP_007415241.1, WP_040549526.1, WP_007414227.1, WP_007416618.1